L-methionine biosynthesis via de novo pathway in Brachypodius melanocephalos

Class: Amino-acid biosynthesis. Proteins placed by automatic annotation (unreviewed entries).

Sub-pathway: L-methionine from L-homocysteine (MetH route)
Step 1 of 1: methionine synthase (EC 2.1.1.13). Genes: Mtr_1 (BRAATR_R05912, A0A7K7MQ53)
  (6S)-5-methyl-5,6,7,8-tetrahydrofolate + L-homocysteine = (6S)-5,6,7,8-tetrahydrofolate + L-methionine [RHEA:11172]
